One subsystem of AGORA2 Bacteroides uniformis ERR2230119, a genome-scale metabolic model of Bacteroides uniformis ERR2230119, version 2.01: 3 reactions and 2 genes.

1. Adenine Phosphoribosyltransferase, EC 2.4.2.7, 2.4.2.8
   Adenine + 5-Phospho-alpha-D-ribose 1-diphosphate -> AMP + Diphosphate  (cytosol)
   Genes: ERR2230119.contigs.RAST.CDS.1892

2. Guanine Phosphoribosyltransferase, EC 2.4.2.22, 2.4.2.7, 2.4.2.8
   Guanine + 5-Phospho-alpha-D-ribose 1-diphosphate -> GMP + Diphosphate  (cytosol)
   Genes: ERR2230119.contigs.RAST.CDS.3680

3. Hypoxanthine Phosphoribosyltransferase (Hypoxanthine), EC 2.4.2.8
   Hypoxanthine + 5-Phospho-alpha-D-ribose 1-diphosphate -> IMP + Diphosphate  (cytosol)
   Genes: ERR2230119.contigs.RAST.CDS.3680

Subsystem: Nucleotide salvage pathway